MapMan bin: External stimuli response > pathogen > effector-triggered immunity (ETI) network > EDS1-PAD4/SAG101 signalling heterodimers > component SAG101
Species: Solanum lycopersicum
Database: MapMan bin assignment (MapMan store resource 539)
Identifier: 26.9.2.4.3
Parent bin: External stimuli response > pathogen > effector-triggered immunity (ETI) network > EDS1-PAD4/SAG101 signalling heterodimers

Genes assigned to this bin (2):
- LOC101246309 (senescence-associated carboxylesterase 101)
- LOC101260601 (senescence-associated carboxylesterase 101)
